Organism: Zobellia amurskyensis. Proteins placed by automatic annotation (unreviewed entries).

Member: D-alanine--D-alanine ligase (EC 6.3.2.4). Genes: ddl (D9O36_15905, A0A7X3D2Q1)
  2 D-alanine + ATP = D-alanyl-D-alanine + ADP + phosphate + H(+) [RHEA:11224]
Member: UDP-N-acetylmuramate dehydrogenase (EC 1.3.1.98). Genes: murB (D9O36_17585, A0A7X2ZWF5)
  UDP-N-acetyl-alpha-D-muramate + NADP(+) = UDP-N-acetyl-3-O-(1-carboxyvinyl)-alpha-D-glucosamine + NADPH + H(+) [RHEA:12248]
Member: glutamate racemase (EC 5.1.1.3). Genes: murI (D9O36_10765, A0A7X2ZTW8)
  L-glutamate = D-glutamate [RHEA:12813]
Member: UDP-N-acetylmuramoyl-L-alanine--D-glutamate ligase (EC 6.3.2.9). Genes: murD (D9O36_09120, A0A7X3D1H2)
  UDP-N-acetyl-alpha-D-muramoyl-L-alanine + D-glutamate + ATP = UDP-N-acetyl-alpha-D-muramoyl-L-alanyl-D-glutamate + ADP + phosphate + H(+) [RHEA:16429]
Member: UDP-N-acetylglucosamine 1-carboxyvinyltransferase (EC 2.5.1.7). Genes: murA (D9O36_14030, A0A7X3D2Y7)
  phosphoenolpyruvate + UDP-N-acetyl-alpha-D-glucosamine = UDP-N-acetyl-3-O-(1-carboxyvinyl)-alpha-D-glucosamine + phosphate [RHEA:18681]
Member: UDP-N-acetylmuramate--L-alanine ligase (EC 6.3.2.8). Genes: murC (D9O36_09135, A0A7X3D1B7)
  UDP-N-acetyl-alpha-D-muramate + L-alanine + ATP = UDP-N-acetyl-alpha-D-muramoyl-L-alanine + ADP + phosphate + H(+) [RHEA:23372]
Member: UDP-N-acetylmuramoyl-L-alanyl-D-glutamate--2,6-diaminopimelate ligase (EC 6.3.2.13). Genes: murE (D9O36_09110, A0A7X2ZTE2)
  UDP-N-acetyl-alpha-D-muramoyl-L-alanyl-D-glutamate + meso-2,6-diaminopimelate + ATP = UDP-N-acetyl-alpha-D-muramoyl-L-alanyl-gamma-D-glutamyl-meso-2,6-diaminopimelate + ADP + phosphate + H(+) [RHEA:23676]
Member: UDP-N-acetylmuramoyl-tripeptide--D-alanyl-D-alanine ligase (EC 6.3.2.10). Genes: murF (D9O36_10835, A0A7X3D2C7)
  D-alanyl-D-alanine + UDP-N-acetyl-alpha-D-muramoyl-L-alanyl-gamma-D-glutamyl-meso-2,6-diaminopimelate + ATP = UDP-N-acetyl-alpha-D-muramoyl-L-alanyl-gamma-D-glutamyl-meso-2,6-diaminopimeloyl-D-alanyl-D-alanine + ADP + phosphate + H(+) [RHEA:28374]
Member: phospho-N-acetylmuramoyl-pentapeptide-transferase (EC 2.7.8.13). Genes: mraY (D9O36_09115, A0A7X2ZTB1)
  UDP-N-acetyl-alpha-D-muramoyl-L-alanyl-gamma-D-glutamyl-meso-2,6-diaminopimeloyl-D-alanyl-D-alanine + di-trans,octa-cis-undecaprenyl phosphate = di-trans,octa-cis-undecaprenyl diphospho-N-acetyl-alpha-D-muramoyl-L-alanyl-D-glutamyl-meso-2,6-diaminopimeloyl-D-alanyl-D-alanine + UMP [RHEA:28386]
Member: undecaprenyldiphospho-muramoylpentapeptide beta-N-acetylglucosaminyltransferase (EC 2.4.1.227). Genes: murG (D9O36_09130, A0A7X3D1Y5)
  di-trans,octa-cis-undecaprenyl diphospho-N-acetyl-alpha-D-muramoyl-L-alanyl-D-glutamyl-meso-2,6-diaminopimeloyl-D-alanyl-D-alanine + UDP-N-acetyl-alpha-D-glucosamine = di-trans,octa-cis-undecaprenyl diphospho-[N-acetyl-alpha-D-glucosaminyl-(1->4)]-N-acetyl-alpha-D-muramoyl-L-alanyl-D-glutamyl-meso-2,6-diaminopimeloyl-D-alanyl-D-alanine + UDP + H(+) [RHEA:31227]

Pathway: peptidoglycan biosynthesis (cell wall biogenesis) in Zobellia amurskyensis.
